Target: Nlrp1b
Organism: Rattus norvegicus (translated from human by orthology)
Evidence: text mining, prediction, high-throughput screens or automatic expansion of pathway diagrams; not curated as such by hand
Identifier: M0R4T2

Text-mined or predicted regulation:
1. Sp1 (Transcription factor Sp1) induces transcription of Nlrp1b [ExTRI; PMID 15175554]
2. Tp53 (Cellular tumor antigen p53) induces transcription of Nlrp1b [ExTRI; PMID 23867003]
3. Transcription factors without a cited paper, each regulates transcription of Nlrp1b: A0A8I5ZMQ8, Egr1, Esr1, Fos, Foxa1, Gata3, Hnf4a, Tfap2c [PAZAR, DoRothEA confidence D]; A6K0R2, Rfx1 [ReMap, DoRothEA confidence D]; Ets1, Gata2 [ARACNe-GTEx, PAZAR, DoRothEA confidence D]